PlantSEED subsystem: Pentose phosphate pathway

Organism: Medicago truncatula. PlantSEED functional roles with their genes and reactions; genes were assigned by protein similarity to curated Arabidopsis enzymes.

Transketolase (EC 2.2.1.1)
  genes: Medtr5g059410.1, Medtr1g116120.1, Medtr4g024630.1
  Glyceraldehyde3-phosphate + beta-D-Fructose 6-phosphate <=> D-Xylulose5-phosphate + D-Erythrose4-phosphate
  Glyceraldehyde3-phosphate + Sedoheptulose7-phosphate <=> ribose-5-phosphate + D-Xylulose5-phosphate
Ribose-phosphate pyrophosphokinase (EC 2.7.6.1)
  genes: Medtr5g033300.1, Medtr5g075540.1, Medtr4g098820.1
  ATP + ribose-5-phosphate <=> AMP + H+ + PRPP
Gluconokinase (EC 2.7.1.12)
  genes: Medtr8g063470.1
  ATP + GLCN <=> ADP + H+ + 6-Phospho-D-gluconate
6-phosphogluconate dehydrogenase, decarboxylating (EC 1.1.1.44)
  genes: Medtr7g017900.1, Medtr8g099185.1
  NADP + 6-Phospho-D-gluconate <=> NADPH + CO2 + D-Ribulose5-phosphate
  NAD + 6-Phospho-D-gluconate <=> NADH + CO2 + D-Ribulose5-phosphate
Ribulose-phosphate 3-epimerase (EC 5.1.3.1)
  genes: Medtr7g029630.1, Medtr3g449340.1, Medtr4g108800.2
  D-Ribulose5-phosphate <=> D-Xylulose5-phosphate
Transaldolase (EC 2.2.1.2)
  genes: Medtr4g101620.1, Medtr8g096130.1, Medtr7g006560.1
  Glyceraldehyde3-phosphate + Sedoheptulose7-phosphate <=> D-Erythrose4-phosphate + beta-D-Fructose 6-phosphate
Glucose-6-phosphate 1-dehydrogenase (EC 1.1.1.49)
  genes: Medtr7g022440.1, Medtr4g085930.1, Medtr6g022860.2, Medtr0590s0010.1, Medtr0275s0010.1, Medtr7g037440.1, Medtr7g111760.1
  NADP + beta-D-Glucose 6-phosphate <=> NADPH + H+ + 6-phospho-D-glucono-1-5-lactone
6-phosphogluconolactonase (EC 3.1.1.31), eukaryotic type
  genes: Medtr1g028330.1, Medtr1g028320.1, Medtr3g092110.1, Medtr5g045000.2
  H2O + 6-phospho-D-glucono-1-5-lactone => H+ + 6-Phospho-D-gluconate
Ribose 5-phosphate isomerase A (EC 5.3.1.6)
  genes: Medtr7g114900.2, Medtr1g108440.1
  ribose-5-phosphate <=> D-Ribulose5-phosphate
Ribokinase (EC 2.7.1.12)
  genes: Medtr2g072830.2
  ATP + beta-D-Ribofuranose <=> ADP + H+ + ribose-5-phosphate

Class: Central Carbon

MetaCyc pathways covered: pentose phosphate pathway (non-oxidative branch); pentose phosphate pathway (oxidative branch) I